Organism: Terrapene triunguis. Proteins placed by automatic annotation (unreviewed entries).

Other members. Genes: GK5 (A0A674K0P9), LOC113404986 (A0A674K8L5)

Pathway: glycerol degradation via glycerol kinase pathway (polyol metabolism) in Terrapene triunguis.
